Organism: Brachypodium distachyon
Source: MapMan bin assignment (PLAZA 5.0)

Genes assigned to this bin (1):
- LOC100834661 (exosome complex component csl4)

MapMan bin: RNA processing > RNA surveillance > exosome complex > EXO9 core complex > component CSL4
Identifier: 16.4.1.1.8
Parent bin: RNA processing > RNA surveillance > exosome complex > EXO9 core complex
